Pathway: Sulfur metabolism - Planococcus donghaensis
KEGG pathway pdg00920
Organism: Planococcus donghaensis (Prokaryotes > Bacteria > Bacilli > Planococcus)
The steps and any description are KEGG's general ones. This genome's genes are matched to them by orthology.
Class: Metabolism > Energy metabolism

Sulfur is an essential element for life and the metabolism of organic sulfur compounds plays an important role in the global sulfur cycle. Sulfur occurs in various oxidation states ranging from +6 in sulfate to -2 in sulfide (H2S). Sulfate reduction can occur in both an energy consuming assimilatory pathway and an energy producing dissimilatory pathway. The assimilatory pathway, which is found in a wide range of organisms, produces reduced sulfur compounds for the biosynthesis of S-containing amino acids and does not lead to direct excretion of sulfide. In the dissimilatory pathway, which is restricted to obligatory anaerobic bacterial and archaeal lineages, sulfate (or sulfur) is the terminal electron acceptor of the respiratory chain producing large quantities of inorganic sulfide. Both pathways start from the activation of sulfate by reaction with ATP to form adenylyl sulfate (APS). In the assimilatory pathway APS is converted to 3'-phosphoadenylyl sulfate (PAPS) and then reduced to sulfite, and sulfite is further reduced to sulfide by the assimilatory sulfite reductase. In the dissimilatory pathway APS is directly reduced to sulfite, and sulfite is further reduced to sulfide by the dissimilatory sulfite reductase. The capacity for oxidation of sulfur is quite widespread among bacteria and archaea, comprising phototrophs and chemolithoautotrophs. The SOX (sulfur-oxidation) system is a well-known sulfur oxidation pathway and is found in both photosynthetic and non-photosynthetic sulfur-oxidizing bacteria. Green sulfur bacteria and purple sulfur bacteria carry out anoxygenic photosynthesis with reduced sulfur compounds such as sulfide and elemental sulfur, as well as thiosulfate (in some species with the SOX system), as the electron donor for photoautotrophic growth. In some chemolithoautotrophic sulfur oxidizers (such as Thiobacillus denitrificans), it has been suggested that dissimilatory sulfur reduction enzymes operate in the reverse direction, forming a sulfur oxidation pathway from sulfite to APS and then to sulfate.

## Assimilatory sulfate reduction, sulfate => H2S (module M00176, complete in this genome)
1. Sulfate <=> Adenylyl sulfate. ATP + Sulfate <=> Diphosphate + Adenylyl sulfate (R00529, EC 2.7.7.4). Catalysed by sulfate adenylyltransferase: BCM40_13305.
2. Adenylyl sulfate => 3'-Phosphoadenylyl sulfate. ATP + Adenylyl sulfate <=> ADP + 3'-Phosphoadenylyl sulfate (R00509, EC 2.7.1.25). Catalysed by adenylylsulfate kinase: BCM40_13295.
3. 3'-Phosphoadenylyl sulfate => Sulfite. Thioredoxin + 3'-Phosphoadenylyl sulfate <=> Thioredoxin disulfide + Sulfite + Adenosine 3',5'-bisphosphate (R02021, EC 1.8.4.8). Catalysed by phosphoadenosine phosphosulfate reductase: BCM40_13290.
4. Sulfite <=> Hydrogen sulfide. Hydrogen sulfide + 3 NADP+ + 3 H2O <=> Sulfite + 3 NADPH + 3 H+ (R00858, EC 1.8.1.2). Catalysed by sulfite reductase (NADPH) flavoprotein alpha-component: BCM40_13270; sulfite reductase (NADPH) hemoprotein beta-component: BCM40_13265.

## Cysteine biosynthesis, serine => cysteine (module M00021, complete in this genome)
1. L-Serine => O-Acetyl-L-serine. L-Serine + Acetyl-CoA <=> O-Acetyl-L-serine + CoA (R00586, EC 2.3.1.30). Catalysed by serine O-acetyltransferase: BCM40_15620.
2. O-Acetyl-L-serine + Hydrogen sulfide => L-Cysteine. O-Acetyl-L-serine + Hydrogen sulfide <=> L-Cysteine + Acetate (R00897, EC 2.5.1.47). Catalysed by cysteine synthase: BCM40_12235, BCM40_15775.

## Further reactions
3'-Phosphoadenylyl sulfate => Adenylyl sulfate. 3'-Phosphoadenylyl sulfate + H2O <=> Adenylyl sulfate + Orthophosphate (R00508, EC 3.1.3.7). Catalysed by bifunctional oligoribonuclease and PAP phosphatase NrnA: BCM40_09965.
O-Succinyl-L-homoserine + Hydrogen sulfide => Succinate + L-Homocysteine. O-Succinyl-L-homoserine + Hydrogen sulfide <=> L-Homocysteine + Succinate (R01288, EC 2.5.1.48). Catalysed by cystathionine gamma-synthase: BCM40_04265, BCM40_04580, BCM40_12115.
L-Homocysteine => Hydrogen sulfide. L-Homocysteine + H2O <=> Hydrogen sulfide + Ammonia + 2-Oxobutanoate (R01283, EC 4.4.1.2). Catalysed by cystathionine gamma-lyase / homocysteine desulfhydrase: BCM40_02840.
Thiosulfate => Sulfite. Thiosulfate + Cyanide ion <=> Sulfite + Thiocyanate (R01931, EC 2.8.1.1). Catalysed by thiosulfate/3-mercaptopyruvate sulfurtransferase: BCM40_06520.
L-Homoserine => O-Succinyl-L-homoserine. Succinyl-CoA + L-Homoserine <=> CoA + O-Succinyl-L-homoserine (R01777, EC 2.3.1.46). Catalysed by homoserine O-acetyltransferase/O-succinyltransferase: BCM40_02605.
Alkanesulfonate => Sulfite. Alkanesulfonate + Reduced FMN + Oxygen <=> Aldehyde + FMN + Sulfite + H2O (R07210, EC 1.14.14.5). Catalysed by FMN reductase: BCM40_02800.
Dimethyl sulfone => Methanesulfonic acid. Dimethyl sulfone + 2 Reduced FMN + 2 Oxygen <=> Methanesulfonic acid + Formaldehyde + 2 FMN + 2 H2O (R10203, EC 1.14.14.35). Catalysed by dimethylsulfone monooxygenase: BCM40_03615.
Methanesulfonic acid => Sulfite. Methanesulfonic acid + Reduced FMN + Oxygen <=> FMN + Sulfite + H2O + Formaldehyde (R10206, EC 1.14.14.34, 1.14.14.5). Catalysed by FMN reductase: BCM40_02800.

## Other genes on the map
BCM40_12250: ABC transporter substrate-binding protein [K15553]
BCM40_12245: ABC transporter permease [K15554]
BCM40_12240: nitrate/sulfonate/bicarbonate ABC transporter ATP-binding protein [K15555; EC 7.6.2.14]

## Modules complete in this genome
Cysteine biosynthesis, serine => cysteine (M00021)
Assimilatory sulfate reduction, sulfate => H2S (M00176)
